Phosphatidylethanolamine biosynthesis in Burhinus bistriatus

Class: Phospholipid metabolism. Proteins placed by automatic annotation (unreviewed entries).

Other members. Genes: Pisd (BURBIS_R03576, A0A7K4T0H6), Pcyt2 (BURBIS_R10488, A0A7K4T2F9)
